Organism: Homo sapiens

Predicted complexes listed under this subunit:
- PAPSS1, [this subunit], C8B [hu.MAP3]
- PAPSS1, [this subunit], CCDC116 [hu.MAP2]
- PAPSS1, [this subunit] [hu.MAP2, hu.MAP3]
- [this subunit], SPANXD, SPANXB1, SPANXA1 [hu.MAP3]

Subunit: PAPSS2